L-serine biosynthesis in Papaver somniferum

Class: Amino-acid biosynthesis. Proteins placed by automatic annotation (unreviewed entries).

Sub-pathway: L-serine from 3-phospho-D-glycerate
Step 1 of 3: phosphoglycerate dehydrogenase (EC 1.1.1.95). Genes: C5167_013787 (A0A4Y7IM11), C5167_032795 (A0A4Y7KCK0), C5167_049188 (A0A4Y7KK40)
  (2R)-3-phosphoglycerate + NAD(+) = 3-phosphooxypyruvate + NADH + H(+) [RHEA:12641]
Step 2 of 3: phosphoserine transaminase (EC 2.6.1.52). Genes: C5167_033885 (A0A4Y7KFP1), C5167_003258 (A0A4Y7L436)
  O-phospho-L-serine + 2-oxoglutarate = 3-phosphooxypyruvate + L-glutamate [RHEA:14329]
  4-(phosphooxy)-L-threonine + 2-oxoglutarate = (R)-3-hydroxy-2-oxo-4-phosphooxybutanoate + L-glutamate [RHEA:16573]
Step 3 of 3: phosphoserine phosphatase (EC 3.1.3.3). Genes: C5167_007134 (A0A4Y7JFC0), C5167_021879 (A0A4Y7JJD4)
  O-phospho-L-serine + H2O = L-serine + phosphate [RHEA:21208]
